Cobalamin transport and metabolism - Abyssalbus ytuae
KEGG pathway fbm04980
Organism: Abyssalbus ytuae (Prokaryotes > Bacteria > Bacteroidota > Abyssalbus)
Derived from the reference map by orthology, which does not show that the pathway is active here.
Class: Organismal Systems > Digestive system

## Interactions and regulation (reference wiring, genes placed by orthology)
* Key: -> activation, -| inhibition, => induced expression, =| repressed expression, --- binding, -+- dissociation, ..> indirect effect, -/- lost interaction, ... state change.
* MQE35_01605 [MMAB] -> Cob(II)alamin (binding/association)
* Cobamide coenzyme -> MQE35_14420 [MUT]

## Genes
* MQE35_01605: cob(I)yrinic acid a,c-diamide adenosyltransferase [K00798; EC 2.5.1.17]
* MQE35_14420: methylmalonyl-CoA mutase family protein [K01847; EC 5.4.99.2]
* metH (MQE35_06010): methionine synthase [K00548; EC 2.1.1.13]
